L-valine degradation in Corynebacterium canis

Class: Amino-acid degradation. Proteins placed by automatic annotation (unreviewed entries).

Member: 3-hydroxyisobutyrate dehydrogenase (EC 1.1.1.31). Genes: mmsB (FRX94_00975, A0A5C5USN4)
  3-hydroxy-2-methylpropanoate + NAD(+) = 2-methyl-3-oxopropanoate + NADH + H(+) [RHEA:17681]
